Organism: Camelus ferus. Proteins placed by automatic annotation (unreviewed entries).

Member. Genes: INPP4B (A0A8B8RPW1)
  1D-myo-inositol 3,4-bisphosphate + H2O = 1D-myo-inositol 3-phosphate + phosphate [RHEA:43388]
Member. Genes: INPP4A (A0A8B8S5H6)
  1D-myo-inositol 3,4-bisphosphate + H2O = 1D-myo-inositol 3-phosphate + phosphate [RHEA:43388]
  1D-myo-inositol 1,3,4-trisphosphate + H2O = 1D-myo-inositol 1,3-bisphosphate + phosphate [RHEA:43392]
Member. Genes: INPP4A (A0A8B8S5I9)
  1D-myo-inositol 1,3,4-trisphosphate + H2O = 1D-myo-inositol 1,3-bisphosphate + phosphate [RHEA:43392]
  1D-myo-inositol 3,4-bisphosphate + H2O = 1D-myo-inositol 3-phosphate + phosphate [RHEA:43388]

Pathway: phosphatidylinositol signaling pathway (signal transduction) in Camelus ferus.
